Ubiquinone and other terpenoid-quinone biosynthesis - Ornithinimicrobium pratense
KEGG pathway serw00130
Organism: Ornithinimicrobium pratense (Prokaryotes > Bacteria > Actinomycetota > Ornithinimicrobium)
Derived from the reference map by orthology, which does not show that the pathway is active here.
Class: Metabolism > Metabolism of cofactors and vitamins

[Menaquinone biosynthesis, chorismate (+ polyprenyl-PP) => menaquinol (module M00116, partly present)]
1) Chorismate <=> Isochorismate (R01717, EC 5.4.4.2). Catalysed by menaquinone-specific isochorismate synthase: FY030_12475.
2) Isochorismate => 2-Succinyl-5-enolpyruvyl-6-hydroxy-3-cyclohexene-1-carboxylate. Isochorismate + 2-Oxoglutarate <=> 2-Succinyl-5-enolpyruvyl-6-hydroxy-3-cyclohexene-1-carboxylate + CO2 (R08165, EC 2.2.1.9). Catalysed by 2-succinyl-5-enolpyruvyl-6-hydroxy-3-cyclohexene-1-carboxylate synthase: menD (FY030_12490).
3) 2-Succinyl-5-enolpyruvyl-6-hydroxy-3-cyclohexene-1-carboxylate => (1R,6R)-6-Hydroxy-2-succinylcyclohexa-2,4-diene-1-carboxylate. Reaction R08166. No gene is listed for this step.
4) (1R,6R)-6-Hydroxy-2-succinylcyclohexa-2,4-diene-1-carboxylate => 2-Succinylbenzoate. 2-Succinylbenzoate + H2O <=> (1R,6R)-6-Hydroxy-2-succinylcyclohexa-2,4-diene-1-carboxylate (R04031, EC 4.2.1.113). Catalysed by o-succinylbenzoate synthase: FY030_02020, menC (FY030_06765), menC (FY030_12975).
5) 2-Succinylbenzoate => 2-Succinylbenzoyl-CoA. ATP + 2-Succinylbenzoate + CoA <=> AMP + Diphosphate + 2-Succinylbenzoyl-CoA (R04030, EC 6.2.1.26). Catalysed by o-succinylbenzoate---CoA ligase: FY030_01990.
6) 2-Succinylbenzoyl-CoA <=> 1,4-Dihydroxy-2-naphthoyl-CoA. 2-Succinylbenzoyl-CoA <=> 1,4-Dihydroxy-2-naphthoyl-CoA + H2O (R07263, EC 4.1.3.36). Catalysed by naphthoate synthase: FY030_02000.
7) 1,4-Dihydroxy-2-naphthoyl-CoA => 1,4-Dihydroxy-2-naphthoate. Reaction R07262. No gene is listed for this step.
8) 1,4-Dihydroxy-2-naphthoate + all-trans-Polyprenyl diphosphate => Demethylmenaquinol. all-trans-Polyprenyl diphosphate + 1,4-Dihydroxy-2-naphthoate <=> Demethylmenaquinol + Diphosphate + CO2 (R10757, EC 2.5.1.74). Catalysed by 1,4-dihydroxy-2-naphthoate polyprenyltransferase: FY030_01980.
9) Demethylmenaquinol => Menaquinol. Demethylmenaquinol + S-Adenosyl-L-methionine <=> Menaquinol + S-Adenosyl-L-homocysteine (R09736, EC 2.1.1.163). Catalysed by demethylmenaquinone methyltransferase / 2-methoxy-6-polyprenyl-1,4-benzoquinol methylase: FY030_12470.

[Further reactions]
  2-Methoxy-6-all-trans-polyprenyl-1,4-benzoquinol => 5-Methoxy-2-methyl-3-(all-trans-polyprenyl)benzene-1,4-diol. S-Adenosyl-L-methionine + 2-Methoxy-6-all-trans-polyprenyl-1,4-benzoquinol <=> S-Adenosyl-L-homocysteine + 5-Methoxy-2-methyl-3-(all-trans-polyprenyl)benzene-1,4-diol (R09737, EC 2.1.1.201). Catalysed by demethylmenaquinone methyltransferase / 2-methoxy-6-polyprenyl-1,4-benzoquinol methylase: FY030_12470.
  3-(4-Hydroxyphenyl)pyruvate => Homogentisate. 3-(4-Hydroxyphenyl)pyruvate + Oxygen <=> Homogentisate + CO2 (R02521, EC 1.13.11.27). Catalysed by 4-hydroxyphenylpyruvate dioxygenase: hppD (FY030_10135).
  2-Polyprenyl-6-methoxy-1,4-benzoquinone + S-Adenosyl-L-methionine <=> 2-Polyprenyl-3-methyl-6-methoxy-1,4-benzoquinone + S-Adenosyl-L-homocysteine (R08774). Catalysed by demethylmenaquinone methyltransferase / 2-methoxy-6-polyprenyl-1,4-benzoquinol methylase: FY030_12470.
